Glycine, serine and threonine metabolism - Nosocomiicoccus ampullae
KEGG pathway namp00260
Organism: Nosocomiicoccus ampullae (Prokaryotes > Bacteria > Bacilli > Nosocomiicoccus)
Genes are placed on KEGG's reference pathway by orthology. The organism may not use every step.
Class: Metabolism > Amino acid metabolism

## Glycine cleavage system (module M00621, complete in this genome)
1) Glycine + Lipoylprotein <=> [Protein]-S8-aminomethyldihydrolipoyllysine + CO2 (R03425, EC 1.4.4.2). Catalysed by glycine cleavage system P protein (glycine dehydrogenase) subunit 1: gcvPA (KPF49_03935); glycine cleavage system P protein (glycine dehydrogenase) subunit 2: gcvPB (KPF49_03940).
2) [Protein]-S8-aminomethyldihydrolipoyllysine + Tetrahydrofolate <=> Dihydrolipoylprotein + 5,10-Methylenetetrahydrofolate + Ammonia (R04125, EC 2.1.2.10). Catalysed by glycine cleavage system T protein (aminomethyltransferase): gcvT (KPF49_03930), KPF49_07075.
3) Dihydrolipoylprotein => Lipoylprotein. Dihydrolipoylprotein + NAD+ <=> Lipoylprotein + NADH + H+ (R03815, EC 1.8.1.4). Catalysed by dihydrolipoyl dehydrogenase: lpdA (KPF49_02275).
4) From the substrate of step 2: Glycine + Tetrahydrofolate => Ammonia + 5,10-Methylenetetrahydrofolate. Glycine + Tetrahydrofolate + NAD+ <=> 5,10-Methylenetetrahydrofolate + Ammonia + CO2 + NADH + H+ (R01221, EC 1.4.1.27). Catalysed by glycine cleavage system P protein (glycine dehydrogenase) subunit 1: gcvPA; glycine cleavage system P protein (glycine dehydrogenase) subunit 2: gcvPB; dihydrolipoyl dehydrogenase: lpdA; glycine cleavage system T protein (aminomethyltransferase): gcvT, KPF49_07075; glycine cleavage system H protein: gcvH (KPF49_01560).

## Serine biosynthesis, glycerate-3P => serine (module M00020, partly present)
1) 3-Phospho-D-glycerate <=> 3-Phosphonooxypyruvate. 3-Phospho-D-glycerate + NAD+ <=> 3-Phosphonooxypyruvate + NADH + H+ (R01513, EC 1.1.1.95). Catalysed by D-3-phosphoglycerate dehydrogenase / 2-oxoglutarate reductase: KPF49_00205.
2) 3-Phosphonooxypyruvate <=> O-Phospho-L-serine. O-Phospho-L-serine + 2-Oxoglutarate <=> 3-Phosphonooxypyruvate + L-Glutamate (R04173, EC 2.6.1.52). Catalysed by phosphoserine aminotransferase: serC (KPF49_00200).
3) O-Phospho-L-serine => L-Serine. Reaction R00582. No gene is listed for this step.

## Further reactions
L-Aspartate => 4-Phospho-L-aspartate. ATP + L-Aspartate <=> ADP + 4-Phospho-L-aspartate (R00480, EC 2.7.2.4). Catalysed by aspartate kinase: KPF49_05710.
4-Phospho-L-aspartate => L-Aspartate 4-semialdehyde. L-Aspartate 4-semialdehyde + Orthophosphate + NADP+ <=> 4-Phospho-L-aspartate + NADPH + H+ (R02291, EC 1.2.1.11). Catalysed by aspartate-semialdehyde dehydrogenase: KPF49_05715.
Glycine <=> L-Serine. 5,10-Methylenetetrahydrofolate + Glycine + H2O <=> Tetrahydrofolate + L-Serine (R00945, EC 2.1.2.1). Catalysed by glycine hydroxymethyltransferase: KPF49_06645.
L-Serine => Pyruvate. L-Serine <=> Pyruvate + Ammonia (R00220, EC 4.3.1.17). Catalysed by L-serine dehydratase: sdaAB (KPF49_02635), sdaAA (KPF49_02640).
Glycine <=> L-2-Amino-3-oxobutanoic acid. Acetyl-CoA + Glycine <=> CoA + L-2-Amino-3-oxobutanoic acid (R00371, EC 2.3.1.29). Catalysed by glycine C-acetyltransferase: KPF49_07225.
L-Serine => L-Tryptophan. L-Serine + Indoleglycerol phosphate <=> L-Tryptophan + D-Glyceraldehyde 3-phosphate + H2O (R02722, EC 4.2.1.20). Catalysed by tryptophan synthase beta chain: trpB (KPF49_04505).
2-Phospho-D-glycerate <=> 3-Phospho-D-glycerate (R01518, EC 5.4.2.12). Catalysed by 2,3-bisphosphoglycerate-independent phosphoglycerate mutase: gpmI (KPF49_01470).

## Modules complete in this genome
Glycine cleavage system (M00621)
